Galactose Degradation/Leloir Pathway (SMP0448758)

Organism: Escherichia coli 536
Category: Metabolite Pathway / Metabolic

Summary
The degradation of galactose, also known as Leloir pathway, requires 3 main enzymes once Beta-D-galactose has been converted to galactose through an Aldose-1-epimerase. These are: galactokinase , galactose-1-phosphate uridylyltransferase and UDP-glucose 4-epimerase. Beta-D-galactose can be uptaken from the environment through a galactose proton symporter. It can also be produced by lactose degradation involving a lactose permease to uptake lactose from the environment and a beta-galactosidase to turn lactose into Beta-D-galactose. Galactose is degraded through the following process: Beta-D-galactose is introduced into the cytoplasm through a galactose proton symporter, or it can be synthesized from an alpha lactose that is introduced into the cytoplasm through a lactose permease. Alpha lactose interacts with water through a beta-galactosidase resulting in a beta-D-glucose and beta-D-galactose. Beta-D-galactose is isomerized into D-galactose. D-Galactose undergoes phosphorylation through a galactokinase, hence producing galactose 1 phosphate. On the other side of the pathway, a gluose-1-phosphate (product of the interaction of alpha-D-glucose 6-phosphate with a phosphoglucomutase resulting in a alpha-D-glucose-1-phosphate, an isomer of Glucose 1-phosphate, or an isomer of Beta-D-glucose 1-phosphate) interacts with UTP and a hydrogen ion in order to produce a uridine diphosphate glucose. This is followed by the interaction of galactose-1-phosphate with an established amount of uridine diphosphate glucose through a galactose-1-phosphate uridylyltransferase, which in turn output a glucose-1-phosphate and a uridine diphosphate galactose. The glucose -1-phosphate is transformed into a uridine diphosphate glucose through UTP--glucose-1-phosphate uridylyltransferase. The product, uridine diphosphate glucose, can undergo a reversible reaction in which it can be turned into uridine diphosphategalactose through an UDP-glucose 4-epimerase, and so the cycle can keep going as long as more lactose or galactose is imported into the cell.

Genes in the diagram
lacY, galP, galK, galM, lacZ, ycjU, galU, galT, galE, ptsH, ptsG, crr

Compounds and other labels in the diagram
Adenosine diphosphate; Adenosine triphosphate; D-Galactose; Galactose 1-phosphate; Gluconeogenesis; Glucose 1-phosphate; Glucose 6-phosphate; Hydrogen Ion; L-Malic acid; Pyrophosphate; Uridine diphosphategalactose; Uridine diphosphate glucose; Uridine triphosphate; Water; α-D-Glucose; α-D-glucose-1-phosphate; α-Lactose; β-D-Galactose; β-D-Glucose; β-D-glucose 1-phosphate; β-D-Glucose 6-phosphate

Reactions among these elements
1. α-D-Glucose <=> β-D-Glucose
2. β-D-glucose 1-phosphate => α-D-glucose-1-phosphate
3. α-D-glucose-1-phosphate <=> Glucose 1-phosphate
4. β-D-glucose 1-phosphate <=> Glucose 1-phosphate
5. β-D-Glucose 6-phosphate => Glucose 6-phosphate

References
PMID 3158881, PMID 8905232, PMID 9278503, PMID 7966338, PMID 6313347, PMID 17126292, PMID 9097039, PMID 16738553, PMID 1530890, PMID 14702039